Pathway: Ascorbate and aldarate metabolism - Mixta hanseatica
KEGG pathway mhan00053
Organism: Mixta hanseatica (Prokaryotes > Bacteria > Enterobacteria > Mixta)
The steps and any description are KEGG's general ones. This genome's genes are matched to them by orthology.
Only part of this genome's gene assignments is listed here.
Class: Metabolism > Carbohydrate metabolism

[UDP-GlcA/GalA biosynthesis, UDP-Glc => UDP-GlcA => UDP-GalA (module M00999, complete in this genome)]
1) UDP-glucose => UDP-glucuronate. UDP-glucose + H2O + 2 NAD+ <=> UDP-glucuronate + 2 NADH + 2 H+ (R00286, EC 1.1.1.22). Catalysed by UDPglucose 6-dehydrogenase: K6958_11385.
2) UDP-glucuronate <=> UDP-D-galacturonate (R01385, EC 5.1.3.6). Catalysed by UDP-glucuronate 4-epimerase: K6958_11380.

[Further reactions]
* L-Ribulose 5-phosphate <=> D-Xylulose 5-phosphate (R05850, EC 5.1.3.4). Catalysed by L-ribulose-5-phosphate 4-epimerase: araD (K6958_11135).
* D-Glucarate <=> 5-Dehydro-4-deoxy-D-glucarate. D-Glucarate <=> 5-Dehydro-4-deoxy-D-glucarate + H2O (R02752, EC 4.2.1.40). Catalysed by glucarate dehydratase: gudD (K6958_16410).
* 5-Dehydro-4-deoxy-D-glucarate <=> 2-Hydroxy-3-oxopropanoate + Pyruvate. 5-Dehydro-4-deoxy-D-glucarate <=> Pyruvate + 2-Hydroxy-3-oxopropanoate (R02754, EC 4.1.2.20). Catalysed by 2-dehydro-3-deoxyglucarate aldolase: garL (K6958_16405).
* 2-Hydroxy-3-oxopropanoate + Pyruvate <=> 2-Dehydro-3-deoxy-D-glucarate (R03277, EC 4.1.2.20). Catalysed by 2-dehydro-3-deoxyglucarate aldolase: garL.
* D-Glucarate <=> 2-Dehydro-3-deoxy-D-glucarate. D-Glucarate <=> 2-Dehydro-3-deoxy-D-glucarate + H2O (R08056, EC 4.2.1.40). Catalysed by glucarate dehydratase: gudD.
* D-Galactarate <=> 5-Dehydro-4-deoxy-D-glucarate. D-Galactarate <=> 5-Dehydro-4-deoxy-D-glucarate + H2O (R05608, EC 4.2.1.42). Catalysed by galactarate dehydratase: garD (K6958_16430).
* 3-Dehydro-L-gulonate => 3-Dehydro-L-gulonate 6-phosphate. 3-Dehydro-L-gulonate + ATP <=> 3-Dehydro-L-gulonate 6-phosphate + ADP (R07127, EC 2.7.1.53). Catalysed by L-xylulokinase: K6958_03220.

[Modules complete in this genome]
* UDP-GlcA/GalA biosynthesis, UDP-Glc => UDP-GlcA => UDP-GalA (M00999)
